CTP biosynthesis via de novo pathway in Denitrovibrio acetiphilus DSM 12809

Class: Pyrimidine metabolism. Proteins placed by automatic annotation (unreviewed entries).

Sub-pathway: UDP from UMP (UMPK route)
Step 1 of 1: UMP kinase (EC 2.7.4.22). Genes: pyrH (Dacet_0495, D4H3Y2)
  UMP + ATP = UDP + ADP [RHEA:24400]

Sub-pathway: CTP from UDP
Step 2 of 2: CTP synthase (glutamine hydrolyzing) (EC 6.3.4.2). Genes: pyrG (Dacet_1304, D4H7S7)
  UTP + L-glutamine + ATP + H2O = CTP + L-glutamate + ADP + phosphate + 2 H(+) [RHEA:26426]
  L-glutamine + H2O = L-glutamate + NH4(+) [RHEA:15889]
  UTP + NH4(+) + ATP = CTP + ADP + phosphate + 2 H(+) [RHEA:16597]
